Pathway: Mycolic acid biosynthesis - Thalassolituus hydrocarboniclasticus
KEGG pathway twan00074
Organism: Thalassolituus hydrocarboniclasticus (Prokaryotes > Bacteria > other Gammaproteobacteria > Thalassolituus)
The steps and any description are KEGG's general ones. This genome's genes are matched to them by orthology.
Only part of this genome's gene assignments is listed here.
Class: Metabolism > Lipid metabolism

Reactions
* Malonyl-CoA + Acyl-carrier protein => Malonyl-[acyl-carrier protein]. Malonyl-CoA + Acyl-carrier protein <=> CoA + Malonyl-[acyl-carrier protein] (R01626, EC 2.3.1.39). Catalysed by [acyl-carrier-protein] S-malonyltransferase: fabD (HUF19_08525).
